One subsystem of EMBL GEMs Marinomonas atlantica Cmf 18 22, a genome-scale metabolic model of Marinomonas atlantica Cmf 18 22: 4 reactions and 9 genes.
The model file names no subsystems; reactions are grouped by the subsystem or pathway that their identifiers have in BiGG, VMH, KEGG or MetaCyc, so a group may be only a fragment of its pathway.

- Dihydroxyacetone phosphate → Methylglyoxal + Phosphate in the cytosol. Methylglyoxal synthase (EC 4.2.3.3), encoded by WP_067095101.1 or WP_067098091.1 (can also be spontaneous).
- H+ + Methylglyoxal + NADPH → Acetol + NADP+ in the cytosol. Aldose reductase (methylglyoxal) (EC 1.1.1.-), encoded by WP_067094765.1 or WP_067101670.1 or WP_067102531.1.
- Reduced glutathione + Methylglyoxal → (R)-S-Lactoylglutathione in the cytosol. Lactoylglutathione lyase (EC 4.4.1.5), encoded by WP_067099095.1 or WP_067099141.1.
- H2O + (R)-S-Lactoylglutathione → Reduced glutathione + H+ + D-Lactate in the cytosol. Hydroxyacylglutathione hydrolase (EC 3.1.2.6), encoded by WP_067098030.1 or WP_067098686.1.

Subsystem: Methylglyoxal Metabolism